Organism: Sulfitobacter noctilucicola. Proteins placed by automatic annotation (unreviewed entries).

Sub-pathway: 2-oxobutanoate from L-threonine
Step 1 of 1: threonine ammonia-lyase (EC 4.3.1.19). Genes: ilvA (GGR93_000422, A0A7W6M5C4)
  L-threonine = 2-oxobutanoate + NH4(+) [RHEA:22108]

Sub-pathway: 2-oxobutanoate from pyruvate
Step 1 of 3: (R)-citramalate synthase (EC 2.3.3.21). Genes: GGR93_001828 (A0A7W6Q5R9)
  pyruvate + acetyl-CoA + H2O = (3R)-citramalate + CoA + H(+) [RHEA:19045]

Sub-pathway: L-isoleucine from 2-oxobutanoate
Step 1 of 4: acetolactate synthase (EC 2.2.1.6). Genes: GGR93_003562 (A0A7W6MB39), GGR93_003563 (A0A7W6Q4W8)
  2 pyruvate + H(+) = (2S)-2-acetolactate + CO2 [RHEA:25249]
Step 2 of 4: ketol-acid reductoisomerase (NADP(+)) (EC 1.1.1.86); ketol-acid reductoisomerase [NAD(P)(+)] (EC 1.1.1.383). Genes: ilvC (GGR93_002068, A0A7W6Q5Z4)
  (2R)-2,3-dihydroxy-3-methylbutanoate + NADP(+) = (2S)-2-acetolactate + NADPH + H(+) [RHEA:22068]
  (2R,3R)-2,3-dihydroxy-3-methylpentanoate + NADP(+) = (S)-2-ethyl-2-hydroxy-3-oxobutanoate + NADPH + H(+) [RHEA:13493]
Step 3 of 4: dihydroxy-acid dehydratase (EC 4.2.1.9). Genes: ilvD (GGR93_000165, A0A7W6Q2U2)
  (2R)-2,3-dihydroxy-3-methylbutanoate = 3-methyl-2-oxobutanoate + H2O [RHEA:24809]
  (2R,3R)-2,3-dihydroxy-3-methylpentanoate = (S)-3-methyl-2-oxopentanoate + H2O [RHEA:27694]
Step 3 of 4: dihydroxy-acid dehydratase (EC 4.2.1.9). Genes: ilvD (GGR93_002349, A0A7W6MAR1)
  (2R,3R)-2,3-dihydroxy-3-methylpentanoate = (S)-3-methyl-2-oxopentanoate + H2O [RHEA:27694]
  (2R)-2,3-dihydroxy-3-methylbutanoate = 3-methyl-2-oxobutanoate + H2O [RHEA:24809]
Step 4 of 4: branched-chain-amino-acid transaminase (EC 2.6.1.42). Genes: ilvE (GGR93_000602, A0A7W6M5N7)
  L-isoleucine + 2-oxoglutarate = (S)-3-methyl-2-oxopentanoate + L-glutamate [RHEA:24801]
  L-leucine + 2-oxoglutarate = 4-methyl-2-oxopentanoate + L-glutamate [RHEA:18321]
  L-valine + 2-oxoglutarate = 3-methyl-2-oxobutanoate + L-glutamate [RHEA:24813]

Pathway: L-isoleucine biosynthesis (amino-acid biosynthesis) in Sulfitobacter noctilucicola.
